Carbohydrate metabolism > starch metabolism > biosynthesis > ISA1-ISA2 isoamylase-type starch debranching complex
Coffea canephora, MapMan bin assignment (PLAZA 5.0)

Identifier: 3.2.2.6
Parent bin: Carbohydrate metabolism > starch metabolism > biosynthesis
Child terms with annotated genes: Carbohydrate metabolism > starch metabolism > biosynthesis > ISA1-ISA2 isoamylase-type starch debranching complex > component ISA1 (1); Carbohydrate metabolism > starch metabolism > biosynthesis > ISA1-ISA2 isoamylase-type starch debranching complex > component ISA2 (1)

Carbohydrate metabolism > starch metabolism > biosynthesis > ISA1-ISA2 isoamylase-type starch debranching complex > component ISA1 (1):
- Cc10_g11550

Carbohydrate metabolism > starch metabolism > biosynthesis > ISA1-ISA2 isoamylase-type starch debranching complex > component ISA2 (1):
- Cc08_g00630
